Organism: Sporolactobacillus terrae DRG1, genome GCF_004014985.1 (Bacilli); 10 of 11 orthologous groups of one pathway present.

- Cdd, Cytidine deaminase (COG0295; EC 3.5.4.5): C0679_RS09275 (WP_028976779.1, 130 aa)
  (1) cytidine + H2O + H(+) = uridine + NH4(+). (2) 2'-deoxycytidine + H2O + H(+) = 2'-deoxyuridine + NH4(+)
- SsnA, Cytosine deaminase (COG0402; EC 3.5.4.1): C0679_RS01080 (WP_028976877.1, 448 aa), C0679_RS13750 (WP_028978044.1, 445 aa)
  cytosine + H2O + H(+) = uracil + NH4(+)
- Upp, Uracil phosphoribosyltransferase (COG0035; EC 2.4.2.9): C0679_RS13980 (WP_028978001.1, 209 aa)
  UMP + diphosphate = 5-phospho-alpha-D-ribose 1-diphosphate + uracil
- PyrR, Uracil phosphoribosyltransferase (COG2065; EC 2.4.2.9): C0679_RS06290 (WP_028977896.1, 179 aa)
  UMP + diphosphate = 5-phospho-alpha-D-ribose 1-diphosphate + uracil
- Udk, Uridine kinase (COG0572; EC 2.7.1.48): C0679_RS09500 (WP_028982557.1, 214 aa)
  (1) uridine + ATP = UMP + ADP + H(+). (2) cytidine + ATP = CMP + ADP + H(+)
- DeoA, Thymidine phosphorylase (COG0213; EC 2.4.2.4): C0679_RS14795 (WP_028977117.1, 432 aa)
  thymidine + phosphate = 2-deoxy-alpha-D-ribose 1-phosphate + thymine
- NrdB, Ribonucleotide reductase beta subunit (COG0208; EC 1.17.4.1): C0679_RS05165 (WP_028976017.1, 326 aa)
  a 2'-deoxyribonucleoside 5'-diphosphate + [thioredoxin]-disulfide + H2O = a ribonucleoside 5'-diphosphate + [thioredoxin]-dithiol
- NrdA, Ribonucleotide reductase alpha subunit (COG0209; EC 1.17.4.1): C0679_RS05160 (WP_128166484.1, 701 aa), C0679_RS13040 (WP_128167100.1, 741 aa)
  a 2'-deoxyribonucleoside 5'-diphosphate + [thioredoxin]-disulfide + H2O = a ribonucleoside 5'-diphosphate + [thioredoxin]-dithiol
- Tdk, Thymidine kinase (COG1435; EC 2.7.1.21): C0679_RS14020 (WP_028977993.1, 190 aa)
  thymidine + ATP = dTMP + ADP + H(+)
- URH1, Pyrimidine-specific ribonucleoside hydrolase (COG1957; EC 3.2.2.8): C0679_RS03765 (WP_028976204.1, 316 aa), C0679_RS14665 (WP_028978089.1, 318 aa)
  a pyrimidine ribonucleoside + H2O = a pyrimidine nucleobase + D-ribose
Not found in this genome: Udp (COG2820)

Pathway or system: Pyrimidine salvage.
